Selenocysteinyl-tRNA(Sec) biosynthesis in Sphingobium psychrophilum

Class: Aminoacyl-tRNA biosynthesis. Proteins placed by automatic annotation (unreviewed entries).

Sub-pathway: L-seryl-tRNA(Sec) from L-serine and tRNA(Sec)
Step 1 of 1: serine--tRNA ligase (EC 6.1.1.11). Genes: serS (HHL08_06900, A0A7X9ZRE3)
  tRNA(Ser) + L-serine + ATP = L-seryl-tRNA(Ser) + AMP + diphosphate + H(+) [RHEA:12292]
  tRNA(Sec) + L-serine + ATP = L-seryl-tRNA(Sec) + AMP + diphosphate + H(+) [RHEA:42580]
